L-fucose degradation in Gallibacterium salpingitidis

Class: Carbohydrate degradation. Proteins placed by automatic annotation (unreviewed entries).

Sub-pathway: L-lactaldehyde and glycerone phosphate from L-fucose
Step 1 of 3: L-fucose isomerase (EC 5.3.1.25). Genes: fucI (QS62_09915, A0A1A7NQI4)
  L-fucose = L-fuculose [RHEA:17233]
Step 3 of 3: L-fuculose-phosphate aldolase (EC 4.1.2.17). Genes: fucA (QS62_09900, A0A1A7NNX9)
  L-fuculose 1-phosphate = (S)-lactaldehyde + dihydroxyacetone phosphate [RHEA:12933]
